Organism: Actinidia chinensis
Source: MapMan bin assignment (PLAZA 5.0)

Regulatory protein (2):
Actinidia19942, Actinidia36578

MapMan bin: Lipid metabolism > phytosterol biosynthesis > phytosterol homeostasis
Identifier: 5.5.5
Parent bin: Lipid metabolism > phytosterol biosynthesis
Child terms with annotated genes: Lipid metabolism > phytosterol biosynthesis > phytosterol homeostasis > regulatory protein (HISE1) (2)
